Organism: Sus scrofa
Source: Rat Genome Database Pathway Ontology annotations
Evidence codes: ISO sequence orthology

Genes annotated directly (1):
- G6PC1 (glucose-6-phosphatase catalytic subunit 1): ISO PMID:8865366

Pathway: altered galactose metabolic pathway
Those pathways of galactose metabolism that deviate from what their normal course should be. An aberrant galactose metabolic pathways, alone or in combination with other pathways underlies various diseases. One example is the involvement of aberrant galactose catabolism in cancer.
Identifier: PW:0000306
Parent terms: is a galactose metabolic pathway; is a altered carbohydrate metabolic pathway
